Organism: Spirodela polyrhiza
Source: MapMan bin assignment (MapMan store resource 545)

Genes assigned to this bin (1):
- spipo2g0079200

MapMan bin: Protein modification > phosphorylation > protein aspartate phosphatase superfamily > FCP phosphatase families > subcluster G phosphatase
Identifier: 18.4.26.1.4
Parent bin: Protein modification > phosphorylation > protein aspartate phosphatase superfamily > FCP phosphatase families
